A KEGG organism pathway
Organism: Aristaeella lactis (Prokaryotes > Bacteria > Clostridia > Aristaeella)
Derived from the reference map by orthology, which does not show that the pathway is active here.
Only part of this genome's gene assignments is listed here.

Reactions:
L-Glutamine => L-Glutamate. 2 L-Glutamate + 2 Oxidized ferredoxin <=> L-Glutamine + 2-Oxoglutarate + 2 Reduced ferredoxin + 2 H+ (R00021, EC 1.4.7.1). Catalysed by glutamate synthase (ferredoxin): gltB (JYE50_14545).
L-Glutamate <=> Ammonia. L-Glutamate + NADP+ + H2O <=> 2-Oxoglutarate + Ammonia + NADPH + H+ (R00248, EC 1.4.1.4). Catalysed by glutamate dehydrogenase (NADP+): gdhA (JYE50_07920).

Name of this pathway: Nitrogen metabolism - Aristaeella lactis
KEGG pathway alac00910
Class: Metabolism > Energy metabolism
